Organism: Ananas comosus
Source: MapMan bin assignment (PLAZA 5.0)

Deoxyhypusine synthase (1):
- Aco004200

Deoxyhypusine hydroxylase (1):
LOC109727727

MapMan bin: Protein biosynthesis > translation elongation > eEF5 poly-P/G elongation factor activity > regulatory eEF5 hypusination
Identifier: 17.5.3.2
Parent bin: Protein biosynthesis > translation elongation > eEF5 poly-P/G elongation factor activity
Child terms with annotated genes: Protein biosynthesis > translation elongation > eEF5 poly-P/G elongation factor activity > regulatory eEF5 hypusination > deoxyhypusine synthase (1); Protein biosynthesis > translation elongation > eEF5 poly-P/G elongation factor activity > regulatory eEF5 hypusination > deoxyhypusine hydroxylase (1)
